MapMan bin: Redox homeostasis > controlled reactive oxygen generation
Species: Oryza sativa Japonica Group
Database: MapMan bin assignment (MapMan store resource 541)
Identifier: 10.1
Parent bin: Redox homeostasis
Child terms with annotated genes: Redox homeostasis > controlled reactive oxygen generation > NADPH-oxidase (Rboh) (9); Redox homeostasis > controlled reactive oxygen generation > xanthine dehydrogenase (1)

Redox homeostasis > controlled reactive oxygen generation > NADPH-oxidase (Rboh) (9):
LOC107278041, LOC4324163, LOC4339045, LOC4345742, LOC4347158, LOC4327453, LOC4352439, LOC4339397, LOC4326027

Redox homeostasis > controlled reactive oxygen generation > xanthine dehydrogenase (1):
- LOC4333171 (xanthine dehydrogenase-like)
